Organism: Aequorivita soesokkakensis. Proteins placed by automatic annotation (unreviewed entries).

Member: D-alanine--D-alanine ligase (EC 6.3.2.4). Genes: ddl (A7A78_07735, A0A1A9L9S5)
  2 D-alanine + ATP = D-alanyl-D-alanine + ADP + phosphate + H(+) [RHEA:11224]
Member: UDP-N-acetylmuramate dehydrogenase (EC 1.3.1.98). Genes: murB (A7A78_09070, A0A1A9LHM8)
  UDP-N-acetyl-alpha-D-muramate + NADP(+) = UDP-N-acetyl-3-O-(1-carboxyvinyl)-alpha-D-glucosamine + NADPH + H(+) [RHEA:12248]
Member: glutamate racemase (EC 5.1.1.3). Genes: murI (A7A78_11910, A0A1A9LGX2)
  L-glutamate = D-glutamate [RHEA:12813]
Member: UDP-N-acetylmuramoyl-L-alanine--D-glutamate ligase (EC 6.3.2.9). Genes: murD (A7A78_07405, A0A1A9LAN3)
  UDP-N-acetyl-alpha-D-muramoyl-L-alanine + D-glutamate + ATP = UDP-N-acetyl-alpha-D-muramoyl-L-alanyl-D-glutamate + ADP + phosphate + H(+) [RHEA:16429]
Member: UDP-N-acetylglucosamine 1-carboxyvinyltransferase (EC 2.5.1.7). Genes: murA (A7A78_02005, A0A1A9LIF2)
  phosphoenolpyruvate + UDP-N-acetyl-alpha-D-glucosamine = UDP-N-acetyl-3-O-(1-carboxyvinyl)-alpha-D-glucosamine + phosphate [RHEA:18681]
Member: UDP-N-acetylmuramoyl-L-alanyl-D-glutamate--2,6-diaminopimelate ligase (EC 6.3.2.13). Genes: murE (A7A78_07395, A0A1A9LAP7)
  UDP-N-acetyl-alpha-D-muramoyl-L-alanyl-D-glutamate + meso-2,6-diaminopimelate + ATP = UDP-N-acetyl-alpha-D-muramoyl-L-alanyl-gamma-D-glutamyl-meso-2,6-diaminopimelate + ADP + phosphate + H(+) [RHEA:23676]
Member: peptidoglycan glycosyltransferase (EC 2.4.99.28). Genes: mtgA (A7A78_03855, A0A1A9LE02)
  [GlcNAc-(1->4)-Mur2Ac(oyl-L-Ala-gamma-D-Glu-L-Lys-D-Ala-D-Ala)](n)-di-trans,octa-cis-undecaprenyl diphosphate + beta-D-GlcNAc-(1->4)-Mur2Ac(oyl-L-Ala-gamma-D-Glu-L-Lys-D-Ala-D-Ala)-di-trans,octa-cis-undecaprenyl diphosphate = [GlcNAc-(1->4)-Mur2Ac(oyl-L-Ala-gamma-D-Glu-L-Lys-D-Ala-D-Ala)](n+1)-di-trans,octa-cis-undecaprenyl diphosphate + di-trans,octa-cis-undecaprenyl diphosphate + H(+) [RHEA:23708]
Member: UDP-N-acetylmuramoyl-tripeptide--D-alanyl-D-alanine ligase (EC 6.3.2.10). Genes: murF (A7A78_02710, A0A1A9LEQ5)
  D-alanyl-D-alanine + UDP-N-acetyl-alpha-D-muramoyl-L-alanyl-gamma-D-glutamyl-meso-2,6-diaminopimelate + ATP = UDP-N-acetyl-alpha-D-muramoyl-L-alanyl-gamma-D-glutamyl-meso-2,6-diaminopimeloyl-D-alanyl-D-alanine + ADP + phosphate + H(+) [RHEA:28374]
Member: phospho-N-acetylmuramoyl-pentapeptide-transferase (EC 2.7.8.13). Genes: mraY (A7A78_07400, A0A1A9LCE9)
  UDP-N-acetyl-alpha-D-muramoyl-L-alanyl-gamma-D-glutamyl-meso-2,6-diaminopimeloyl-D-alanyl-D-alanine + di-trans,octa-cis-undecaprenyl phosphate = di-trans,octa-cis-undecaprenyl diphospho-N-acetyl-alpha-D-muramoyl-L-alanyl-D-glutamyl-meso-2,6-diaminopimeloyl-D-alanyl-D-alanine + UMP [RHEA:28386]
Member: undecaprenyldiphospho-muramoylpentapeptide beta-N-acetylglucosaminyltransferase (EC 2.4.1.227). Genes: murG (A7A78_07415, A0A1A9L9T9)
  di-trans,octa-cis-undecaprenyl diphospho-N-acetyl-alpha-D-muramoyl-L-alanyl-D-glutamyl-meso-2,6-diaminopimeloyl-D-alanyl-D-alanine + UDP-N-acetyl-alpha-D-glucosamine = di-trans,octa-cis-undecaprenyl diphospho-[N-acetyl-alpha-D-glucosaminyl-(1->4)]-N-acetyl-alpha-D-muramoyl-L-alanyl-D-glutamyl-meso-2,6-diaminopimeloyl-D-alanyl-D-alanine + UDP + H(+) [RHEA:31227]

Pathway: peptidoglycan biosynthesis (cell wall biogenesis) in Aequorivita soesokkakensis.
